EMBL GEMs Pleomorphomonas oryzae DSM 16300: Methylglyoxal Metabolism
Organism: Pleomorphomonas oryzae DSM 16300
6 reactions and 9 genes.
The model file names no subsystems; reactions are grouped by the subsystem or pathway that their identifiers have in BiGG, VMH, KEGG or MetaCyc, so a group may be only a fragment of its pathway.

1. Lacaldehyde reductase (R-propane-1,2-diol forming), EC 1.1.1.77
   H+ + D-Lactaldehyde + NADH ⇌ (R)-Propane-1,2-diol + NAD+  (cytosol)
   Genes: WP_026790241.1

2. Methylglyoxal synthase, EC 4.2.3.3
   Dihydroxyacetone phosphate → Methylglyoxal + Phosphate  (cytosol)
   Genes: WP_026791854.1 or WP_051228487.1 (can also be spontaneous)

3. Aldose reductase (methylglyoxal), EC 1.1.1.-
   H+ + Methylglyoxal + NADPH → Acetol + NADP+  (cytosol)
   Genes: WP_026789453.1 or WP_026792487.1 or WP_084633131.1

4. L-Lactaldehyde:NADP+ 1-oxidoreductase, EC 1.2.1.49
   H+ + Methylglyoxal + NADPH → L-Lactaldehyde + NADP+  (cytosol)
   Genes: WP_026792299.1

5. Lactoylglutathione lyase, EC 4.4.1.5
   Reduced glutathione + Methylglyoxal → (R)-S-Lactoylglutathione  (cytosol)
   Genes: WP_026791141.1

6. Hydroxyacylglutathione hydrolase, EC 3.1.2.6
   H2O + (R)-S-Lactoylglutathione → Reduced glutathione + H+ + D-Lactate  (cytosol)
   Genes: WP_026789487.1